UMP biosynthesis via de novo pathway in Deinococcus grandis

Class: Pyrimidine metabolism. Proteins placed by automatic annotation (unreviewed entries).

Sub-pathway: (S)-dihydroorotate from bicarbonate
Step 1 of 3: carbamoyl-phosphate synthase (glutamine-hydrolyzing) (EC 6.3.5.5); glutaminase (EC 3.5.1.2). Genes: carA (DEIGR_103088, A0A100HLP8)
  hydrogencarbonate + L-glutamine + 2 ATP + H2O = carbamoyl phosphate + L-glutamate + 2 ADP + phosphate + 2 H(+) [RHEA:18633]
  L-glutamine + H2O = L-glutamate + NH4(+) [RHEA:15889]
Step 1 of 3: carbamoyl-phosphate synthase (glutamine-hydrolyzing) (EC 6.3.5.5); carbamoyl-phosphate synthase (ammonia) (EC 6.3.4.16). Genes: carB (DEIGR_103102, A0A100HP44)
  hydrogencarbonate + L-glutamine + 2 ATP + H2O = carbamoyl phosphate + L-glutamate + 2 ADP + phosphate + 2 H(+) [RHEA:18633]
  hydrogencarbonate + NH4(+) + 2 ATP = carbamoyl phosphate + 2 ADP + phosphate + 2 H(+) [RHEA:18029]
Step 2 of 3: aspartate carbamoyltransferase (EC 2.1.3.2). Genes: pyrB (DEIGR_102518, A0A100HKL3)
  carbamoyl phosphate + L-aspartate = N-carbamoyl-L-aspartate + phosphate + H(+) [RHEA:20013]
Step 3 of 3: dihydroorotase (EC 3.5.2.3). Genes: pyrC (DEIGR_102520, A0A100HKQ3)
  (S)-dihydroorotate + H2O = N-carbamoyl-L-aspartate + H(+) [RHEA:24296]

Sub-pathway: orotate from (S)-dihydroorotate (quinone route)
Step 1 of 1: dihydroorotate dehydrogenase (quinone) (EC 1.3.5.2). Genes: pyrD (DEIGR_100528, A0A100HGX7)
  (S)-dihydroorotate + a quinone = orotate + a quinol [RHEA:30187]

Sub-pathway: UMP from orotate
Step 1 of 2: orotate phosphoribosyltransferase (EC 2.4.2.10). Genes: pyrE (DEIGR_100410, A0A100HGR8)
  orotidine 5'-phosphate + diphosphate = orotate + 5-phospho-alpha-D-ribose 1-diphosphate [RHEA:10380]
Step 2 of 2: orotidine-5'-phosphate decarboxylase (EC 4.1.1.23). Genes: pyrF (DEIGR_101568, A0A117DNE8)
  orotidine 5'-phosphate + H(+) = UMP + CO2 [RHEA:11596]
